FLT3 p.Gln640SerfsTer8 signaling
Gallus gallus pathway, WikiPathways WP5431
This pathway was inferred from Homo sapiens pathway WP5431.gpml (WP5431_r141660) with a 100.0% conversion rate.
Classified as: signaling pathway; altered signaling pathway; signaling pathway pertinent to immunity

Germline variant FLT3 p.Gln640SerfsTer8 lacks the catalytic kinase domain. However, the frameshift variant encodes a truncated protein variant that contains a short cytoplasmic segment which harbours two SH2-binding STAT3 docking sites. This results in enhanced STAT3 tyrosine phosphorylation followed by increase STAT3-dependent transcription activity. Expression of FLT3 p.Gln640SerfsTer8 in T lymphoblast model cell line BW5147 results in increased proliferation and increased cell surface expression of inflammatory chemokine receptors CCR5 and CCR6, which are involved in migration of immune cells to mucosal tissues and inflamed areas.


Also drawn, without a connecting line: 2xSTAT3 complex; FLT3; CCR6; CCR2; STAT3

Gene products (4): CCR2, STAT3, FLT3, CCR6

Linked pathways: Cell cycle progression; Chemotaxis to mucosal &/or inflammed tissues
Literature for components:
- [Chemotaxis to mucosal &/or inflammed tissues]: PMID 17171755
- CCR6: PMID 17171755
References:
- Yu H et al. (2007) Crosstalk between cancer and immune cells: role of STAT3 in the tumour microenvironment. Nat Rev Immunol. PMID 17186030
- Ulaganathan VK (2020) TraPS-VarI: Identifying genetic variants altering phosphotyrosine based signalling motifs. Sci Rep. PMID 32439998
- (2007) Functional expression of chemokine receptor CCR6 on human effector memory CD8+ T cells Eur J Immunol. PMID 17171755